Organism: Ectocarpus siliculosus. Proteins placed by automatic annotation (unreviewed entries).

Sub-pathway: (S)-allantoin from urate
Step 1 of 3: factor independent urate hydroxylase (EC 1.7.3.3). Genes: Esi_0384_0022 (D8LM50)
  urate + O2 + H2O = 5-hydroxyisourate + H2O2 [RHEA:21368]

Pathway: urate degradation (purine metabolism) in Ectocarpus siliculosus.
